One subsystem of AGORA2 Clostridium sporosphaeroides DSM 1294, a genome-scale metabolic model of Clostridium sporosphaeroides DSM 1294, version 2.01: 149 reactions and 145 genes (part 2 of 2).

reaction | equation | compartment | EC | gene rule | PMID
Transport of L-Isoleucine  via Sodium Symport | L-isoleucine [extracellular space] + Sodium [extracellular space] -> L-isoleucine [cytosol] + Sodium [cytosol] | several | - | 1121334.3.1453_27.peg or 1121334.3.2287_27.peg | -
isethionate transport via ABC system | ATP [cytosol] + Water [cytosol] + Isethionic acid [extracellular space] -> ADP [cytosol] + proton [cytosol] + Isethionic acid [cytosol] + hydrogenphosphate [cytosol] | several | - | g.29574.CDS.2048 and (g.29574.CDS.3127 or g.29574.CDS.2332 or g.29574.CDS.113) and g.29574.CDS.2689 | -
L-cysteate transport via ABC system | L-cysteate(1-) [extracellular space] + ATP [cytosol] + Water [cytosol] -> L-cysteate(1-) [cytosol] + ADP [cytosol] + proton [cytosol] + hydrogenphosphate [cytosol] | several | - | g.29574.CDS.2048 and (g.29574.CDS.113 or g.29574.CDS.3127 or g.29574.CDS.2332) and g.29574.CDS.2689 | -
L-leucine transport via ABC system | ATP [cytosol] + Water [cytosol] + L-leucine [extracellular space] -> ADP [cytosol] + proton [cytosol] + L-leucine [cytosol] + hydrogenphosphate [cytosol] | several | - | 1121334.3.1242_24.peg or 1121334.3.1243_25.peg or 1121334.3.1244_26.peg or 1121334.3.1245_23.peg or 1121334.3.1246_22.peg or 1121334.3.611_22.peg or 1121334.3.612_23.peg or 1121334.3.613_26.peg or 1121334.3.614_25.peg or 1121334.3.615_24.peg | -
L-leucine reversible transport via proton symport | proton [extracellular space] + L-leucine [extracellular space] <-> proton [cytosol] + L-leucine [cytosol] | several | - | (g.29574.CDS.1391 or g.29574.CDS.2063) or g.29574.CDS.1377 | -
Transport of L-Leucine via Sodium Symport | L-leucine [extracellular space] + Sodium [extracellular space] -> L-leucine [cytosol] + Sodium [cytosol] | several | - | 1121334.3.1453_27.peg or 1121334.3.2287_27.peg | -
L-lysine transport via ABC system | ATP [cytosol] + Water [cytosol] + L-lysine [extracellular space] -> ADP [cytosol] + proton [cytosol] + L-lysine [cytosol] + hydrogenphosphate [cytosol] | several | 3.6.3.21 | g.29574.CDS.2687 | -
L-Lactate Reversible Transport via Proton Symport | proton [extracellular space] + L-lactate [extracellular space] <-> proton [cytosol] + L-lactate [cytosol] | several | - | g.29574.CDS.2105 or g.29574.CDS.3253 | -
maltohexaose transport via ABC system | ATP [cytosol] + Water [cytosol] + Maltohexaose [extracellular space] -> ADP [cytosol] + proton [cytosol] + Maltohexaose [cytosol] + hydrogenphosphate [cytosol] | several | - | g.29574.CDS.2621 or g.29574.CDS.2273 | -
Maltotriose transport via ABC system | ATP [cytosol] + Water [cytosol] + maltotriose [extracellular space] -> ADP [cytosol] + proton [cytosol] + maltotriose [cytosol] + hydrogenphosphate [cytosol] | several | 3.6.3 | g.29574.CDS.2621 and unknown gene and g.29574.CDS.2273 and unknown gene | -
maltose transport via ABC system | ATP [cytosol] + Water [cytosol] + Maltose [extracellular space] -> ADP [cytosol] + proton [cytosol] + Maltose [cytosol] + hydrogenphosphate [cytosol] | several | 3.6.3.19 | (g.29574.CDS.2184 and unknown gene and g.29574.CDS.2080) or (g.29574.CDS.2770 or g.29574.CDS.1591) or (g.29574.CDS.2621 and unknown gene and g.29574.CDS.2273) | -
maltose transport via PEP:Pyr PTS | Maltose [extracellular space] + Phosphoenolpyruvate [cytosol] -> Maltose 6-phosphate [cytosol] + Pyruvate [cytosol] | several | - | g.29574.CDS.1603 and unknown gene and (g.29574.CDS.1823 or g.29574.CDS.3238) and unknown gene | -
D-mannose transport via PEP:Pyr PTS | D-Mannose [extracellular space] + Phosphoenolpyruvate [cytosol] -> D-Mannose 6-phosphate [cytosol] + Pyruvate [cytosol] | several | - | g.29574.CDS.3228 and unknown gene and (g.29574.CDS.3238 or g.29574.CDS.1823) and unknown gene and g.29574.CDS.1603 | -
L-methionyl-L-alanine transport via ABC system | ATP [cytosol] + Water [cytosol] + L-methionyl-L-alanine [extracellular space] -> ADP [cytosol] + proton [cytosol] + L-methionyl-L-alanine [cytosol] + hydrogenphosphate [cytosol] | several | - | (g.29574.CDS.1050 or g.29574.CDS.2466 or g.29574.CDS.1258 or g.29574.CDS.498) or (g.29574.CDS.2771 or g.29574.CDS.1463 or g.29574.CDS.671 or g.29574.CDS.1151) or g.29574.CDS.1607 or (g.29574.CDS.892 or g.29574.CDS.1979) | -
D-methionine transport via ABC system | ATP [cytosol] + Water [cytosol] + D-Methionine [extracellular space] -> ADP [cytosol] + proton [cytosol] + D-Methionine [cytosol] + hydrogenphosphate [cytosol] | several | - | (g.29574.CDS.3429 or g.29574.CDS.3009 or g.29574.CDS.3170) and unknown gene and (g.29574.CDS.3167 or g.29574.CDS.3314 or g.29574.CDS.3381) | -
L-methionine S-oxide transport via ABC system | ATP [cytosol] + Water [cytosol] + L-Methionine Sulfoxide [extracellular space] -> ADP [cytosol] + proton [cytosol] + L-Methionine Sulfoxide [cytosol] + hydrogenphosphate [cytosol] | several | - | unknown gene and (g.29574.CDS.3170 or g.29574.CDS.3009 or g.29574.CDS.3429) and (g.29574.CDS.3167 or g.29574.CDS.3314 or g.29574.CDS.3381) | -
L-methionine R-oxide transport via ABC system | ATP [cytosol] + Water [cytosol] + L-methionine-R-sulfoxide [extracellular space] -> ADP [cytosol] + proton [cytosol] + L-methionine-R-sulfoxide [cytosol] + hydrogenphosphate [cytosol] | several | - | (g.29574.CDS.3167 or g.29574.CDS.3314 or g.29574.CDS.3381) and unknown gene and (g.29574.CDS.3170 or g.29574.CDS.3009 or g.29574.CDS.3429) | -
L-methionine transport via ABC system | ATP [cytosol] + Water [cytosol] + L-methionine [extracellular space] -> ADP [cytosol] + proton [cytosol] + L-methionine [cytosol] + hydrogenphosphate [cytosol] | several | - | 1121334.3.2605_23.peg or 1121334.3.2973_23.peg or 1121334.3.3112_23.peg or 1121334.3.3113_24.peg or 1121334.3.3114_25.peg or 1121334.3.3117_23.peg or 1121334.3.3118_24.peg or 1121334.3.3119_25.peg or 1121334.3.3381_23.peg or 1121334.3.3420_23.peg or 1121334.3.3421_24.peg or 1121334.3.3422_25.peg | -
Menaquinone secretion (menaquinone 7) | Menaquinone 7 [extracellular space] -> Menaquinone 7 [cytosol] | several | - | - | -
mannitol transport via PEP:Pyr PTS | D-Mannitol [extracellular space] + Phosphoenolpyruvate [cytosol] -> D-Mannitol 1-phosphate [cytosol] + Pyruvate [cytosol] | several | - | unknown genes and g.29574.CDS.1603 and (g.29574.CDS.3238 or g.29574.CDS.1823) | -
manganese transport via ABC system | ATP [cytosol] + Water [cytosol] + Mn2+ [extracellular space] -> ADP [cytosol] + proton [cytosol] + Mn2+ [cytosol] + hydrogenphosphate [cytosol] | several | 3.6.3.35 | g.29574.CDS.1127 and g.29574.CDS.1653 and g.29574.CDS.1969 and g.29574.CDS.1958 | -
manganese transport in via proton symport | proton [extracellular space] + Mn2+ [extracellular space] -> proton [cytosol] + Mn2+ [cytosol] | several | - | g.29574.CDS.37 | -
MOPS transport via ABC system | ATP [cytosol] + Water [cytosol] + 3-(n-Morpholino)Propanesulfonic Acid [extracellular space] -> ADP [cytosol] + proton [cytosol] + 3-(n-Morpholino)Propanesulfonic Acid [cytosol] + hydrogenphosphate [cytosol] | several | - | (g.29574.CDS.113 or g.29574.CDS.2332 or g.29574.CDS.3127) and g.29574.CDS.2048 and g.29574.CDS.2689 | -
methanesulfonate transport via ABC system (periplasm) | ATP [cytosol] + Water [cytosol] + methanesulfonate [extracellular space] -> ADP [cytosol] + proton [cytosol] + methanesulfonate [cytosol] + hydrogenphosphate [cytosol] | several | - | (g.29574.CDS.3127 or g.29574.CDS.2332 or g.29574.CDS.113) and g.29574.CDS.2048 and g.29574.CDS.2689 | -
Nicotinic acid transport in via ABC transporter | ATP [cytosol] + Water [cytosol] + Nicotinate [extracellular space] -> ADP [cytosol] + proton [cytosol] + Nicotinate [cytosol] + hydrogenphosphate [cytosol] | several | - | 1121334.3.1346.peg | -
Sodium Proton Antiporter (H:Na Is 1:1) | proton [extracellular space] + Sodium [cytosol] <-> proton [cytosol] + Sodium [extracellular space] | several | - | unknown gene and g.29574.CDS.1822 | -
Transport of Ammonium ion | Ammonium [extracellular space] <-> Ammonium [cytosol] | several | 3.2.1.18 | - | -
O2 Transport (Diffusion) | O2 [extracellular space] <-> O2 [cytosol] | several | - | - | -
Octadecanoate transport via proton symport | proton [extracellular space] + octadecanoate (n-C18:0) [extracellular space] -> proton [cytosol] + octadecanoate (n-C18:0) [cytosol] | several | - | - | -
ornithine transport via ABC system | ATP [cytosol] + Water [cytosol] + Ornithine [extracellular space] -> ADP [cytosol] + proton [cytosol] + Ornithine [cytosol] + hydrogenphosphate [cytosol] | several | 3.6.3.21 | g.29574.CDS.2687 | -
Lead (Pb+2) ABC transporter | ATP [cytosol] + Water [cytosol] + Lead [cytosol] -> ADP [cytosol] + proton [cytosol] + Lead [extracellular space] + hydrogenphosphate [cytosol] | several | - | g.29574.CDS.737 or g.29574.CDS.62 or g.29574.CDS.651 or g.29574.CDS.67 or g.29574.CDS.2418 | -
pimelate transport via diffusion, reversible | Pimelate [extracellular space] <-> Pimelate [cytosol] | several | - | - | -
phosphate transport via ABC system | ATP [cytosol] + Water [cytosol] + hydrogenphosphate [extracellular space] -> ADP [cytosol] + proton [cytosol] + 2 hydrogenphosphate [cytosol] | several | 3.6.3.27 | g.29574.CDS.1267 and g.29574.CDS.1362 and g.29574.CDS.1536 and g.29574.CDS.1329 | -
Transport of Orthophosphate | proton [extracellular space] + hydrogenphosphate [extracellular space] <-> proton [cytosol] + hydrogenphosphate [cytosol] | several | 3.2.1.18 | g.29574.CDS.3153 | -
Pantothenate transport via ECF transporter | ATP [cytosol] + Water [cytosol] + (R)-Pantothenate [extracellular space] -> ADP [cytosol] + proton [cytosol] + hydrogenphosphate [cytosol] + (R)-Pantothenate [cytosol] | several | - | 1121334.3.248.peg or 1121334.3.2981.peg | -
Propionate transport via proton symport reversible | proton [cytosol] + Propionate [cytosol] <-> proton [extracellular space] + Propionate [extracellular space] | several | - | - | -
Diphosphate export via proton symport | proton [cytosol] + Diphosphate [cytosol] -> proton [extracellular space] + Diphosphate [extracellular space] | several | - | g.29574.CDS.3153 | -
Putrescine-ABC transport | ATP [cytosol] + Water [cytosol] + Putrescine [extracellular space] -> ADP [cytosol] + proton [cytosol] + hydrogenphosphate [cytosol] + Putrescine [cytosol] | several | 3.6.3.31 | unknown genes and g.29574.CDS.95 and (g.29574.CDS.2340 or g.29574.CDS.432 or g.29574.CDS.2869) and g.29574.CDS.214 and g.29574.CDS.282 and unknown gene | -
Pyridoxamine transport via ECF transporter | ATP [cytosol] + Water [cytosol] + Pyridoxamine [extracellular space] -> ADP [cytosol] + proton [cytosol] + hydrogenphosphate [cytosol] + Pyridoxamine [cytosol] | several | - | - | -
Pyridoxine transport via ECF transporter | ATP [cytosol] + Water [cytosol] + Pyridoxine [extracellular space] -> ADP [cytosol] + proton [cytosol] + hydrogenphosphate [cytosol] + Pyridoxine [cytosol] | several | - | - | -
Pyridoxal transport via ECF transporter | ATP [cytosol] + Water [cytosol] + Pyridoxal [extracellular space] -> ADP [cytosol] + proton [cytosol] + hydrogenphosphate [cytosol] + Pyridoxal [cytosol] | several | - | - | -
Ubiquinone-8 uptake via ABC transporter | ATP [cytosol] + Water [cytosol] + Ubiquinone-8 [extracellular space] -> ADP [cytosol] + proton [cytosol] + hydrogenphosphate [cytosol] + Ubiquinone-8 [cytosol] | several | - | - | -
riboflavin transport in via proton symport reversible | proton [extracellular space] + Riboflavin [extracellular space] <-> proton [cytosol] + Riboflavin [cytosol] | several | - | g.29574.CDS.1962 | -
Riboflavin Transport (ATP Dependent) | ATP [cytosol] + Water [cytosol] + Riboflavin [extracellular space] -> ADP [cytosol] + proton [cytosol] + hydrogenphosphate [cytosol] + Riboflavin [cytosol] | several | - | 1121334.3.1256.peg | -
salicin transport via PEP:Pyr PTS | Phosphoenolpyruvate [cytosol] + Salicin [extracellular space] -> Pyruvate [cytosol] + Salicin 6-phosphate [cytosol] | several | - | unknown gene and (g.29574.CDS.1823 or g.29574.CDS.3238) and unknown gene and g.29574.CDS.1603 and unknown gene | -
D sorbitol transport via PEPPyr PTS | Phosphoenolpyruvate [cytosol] + D-glucitol [extracellular space] -> Pyruvate [cytosol] + D-Sorbitol 6-phosphate [cytosol] | several | - | unknown gene and (g.29574.CDS.1823 or g.29574.CDS.3238) and unknown gene and g.29574.CDS.1603 and unknown gene | -
Siroheme transport via ABC system | ATP [cytosol] + Water [cytosol] + Siroheme [extracellular space] -> ADP [cytosol] + proton [cytosol] + hydrogenphosphate [cytosol] + Siroheme [cytosol] | several | - | - | -
sulfate transport in via proton symport | proton [extracellular space] + sulfate [extracellular space] <-> proton [cytosol] + sulfate [cytosol] | several | - | g.29574.CDS.1737 | -
spermidine transport via ABC system | ATP [cytosol] + Water [cytosol] + Spermidine [extracellular space] -> ADP [cytosol] + proton [cytosol] + hydrogenphosphate [cytosol] + Spermidine [cytosol] | several | 3.6.3.31 | g.29574.CDS.214 and g.29574.CDS.282 and unknown genes and g.29574.CDS.95 and (g.29574.CDS.2869 or g.29574.CDS.432 or g.29574.CDS.2340) and unknown gene | -
succinate transport via proton symport | proton [extracellular space] + Succinate [extracellular space] <-> proton [cytosol] + Succinate [cytosol] | several | - | - | -
sucrose transport via PEP:Pyr PTS | Phosphoenolpyruvate [cytosol] + Sucrose [extracellular space] -> Pyruvate [cytosol] + Sucrose 6-phosphate [cytosol] | several | 2.7.1.69 | unknown genes and (g.29574.CDS.3238 or g.29574.CDS.1823) and g.29574.CDS.1603 | -
sulfoacetate transport via ABC system | ATP [cytosol] + Water [cytosol] + sulfoacetate [extracellular space] -> ADP [cytosol] + proton [cytosol] + hydrogenphosphate [cytosol] + sulfoacetate [cytosol] | several | - | g.29574.CDS.2048 and (g.29574.CDS.2332 or g.29574.CDS.3127 or g.29574.CDS.113) and g.29574.CDS.2689 | -
taurine transport via ABC system | ATP [cytosol] + Water [cytosol] + Taurine [extracellular space] -> ADP [cytosol] + proton [cytosol] + hydrogenphosphate [cytosol] + Taurine [cytosol] | several | 3.6.3.36 | (g.29574.CDS.2048 and (g.29574.CDS.2332 or g.29574.CDS.3127 or g.29574.CDS.113) and g.29574.CDS.2689) or (g.29574.CDS.3366 or g.29574.CDS.758) | -
thiamine transport via ABC system | ATP [cytosol] + Water [cytosol] + Thiamin [extracellular space] -> ADP [cytosol] + proton [cytosol] + hydrogenphosphate [cytosol] + Thiamin [cytosol] | several | - | 1121334.3.3128_24.peg | -
trehalose transport via PEP:Pyr PTS | Phosphoenolpyruvate [cytosol] + Trehalose [extracellular space] -> Pyruvate [cytosol] + alpha,alpha-Trehalose 6-phosphate [cytosol] | several | 2.7.1.69 | unknown gene and g.29574.CDS.1603 and unknown gene and (g.29574.CDS.1823 or g.29574.CDS.3238) | -
L-tyrosine reversible transport via proton symport | proton [extracellular space] + L-tyrosine [extracellular space] <-> proton [cytosol] + L-tyrosine [cytosol] | several | - | - | -
uracil transport in via proton symport reversible | proton [extracellular space] + uracil [extracellular space] <-> proton [cytosol] + uracil [cytosol] | several | - | g.29574.CDS.1064 | -
L-valine transport via ABC system | ATP [cytosol] + Water [cytosol] + L-valine [extracellular space] -> ADP [cytosol] + proton [cytosol] + hydrogenphosphate [cytosol] + L-valine [cytosol] | several | - | 1121334.3.1242_24.peg or 1121334.3.1243_25.peg or 1121334.3.1244_26.peg or 1121334.3.1245_23.peg or 1121334.3.1246_22.peg or 1121334.3.611_22.peg or 1121334.3.612_23.peg or 1121334.3.613_26.peg or 1121334.3.614_25.peg or 1121334.3.615_24.peg | -
L-valine reversible transport via proton symport | proton [extracellular space] + L-valine [extracellular space] <-> proton [cytosol] + L-valine [cytosol] | several | - | (g.29574.CDS.2063 or g.29574.CDS.1391) or g.29574.CDS.1377 | -
L-Valine Transport in via Sodium Symport | Sodium [extracellular space] + L-valine [extracellular space] -> Sodium [cytosol] + L-valine [cytosol] | several | - | 1121334.3.1453_27.peg or 1121334.3.2287_27.peg | -
zinc transport via ABC system | ATP [cytosol] + Water [cytosol] + Zinc [extracellular space] -> ADP [cytosol] + proton [cytosol] + hydrogenphosphate [cytosol] + Zinc [cytosol] | several | 3.6.3.5 | g.29574.CDS.897 and g.29574.CDS.721 and g.29574.CDS.341 | -
Major Facilitator (Mfs) Tcdb:2.A.18.6.3 | L-glutamate [extracellular space] + Sodium [extracellular space] -> L-glutamate [cytosol] + Sodium [cytosol] | several | - | g.29574.CDS.1812 or g.29574.CDS.1875 or g.29574.CDS.1488 or g.29574.CDS.585 | -
Major Facilitator(MFS) TCDB:2.A.1.14.6 | Chloride [extracellular space] <-> Chloride [cytosol] | several | - | g.29574.CDS.649 | -
7-Aminoclonazepam transport, reversible, hypothetical reaction | 7-Aminoclonazepam [extracellular space] <-> 7-Aminoclonazepam [cytosol] | several | - | - | -
7-Amino Nitrozepam transport, reversible, hypothetical reaction | 7-Amino Nitrozepam [extracellular space] <-> 7-Amino Nitrozepam [cytosol] | several | - | - | -
Chloramphenicol transport, reversible, hypothetical reaction | Chloramphenicol [extracellular space] <-> Chloramphenicol [cytosol] | several | - | - | -
Clonazepam transport, reversible, hypothetical reaction | Clonazepam [extracellular space] <-> Clonazepam [cytosol] | several | - | - | -
Nitrosochloramphenicol transport, reversible, hypothetical reaction | Nitrosochloramphenicol [extracellular space] <-> Nitrosochloramphenicol [cytosol] | several | - | - | -
Nitrazepam transport, reversible, hypothetical reaction | Nitrazepam, Benzalin, Neozepam [extracellular space] <-> Nitrazepam, Benzalin, Neozepam [cytosol] | several | - | - | -
Copper transport via ABC system | ATP [cytosol] + Cu2+ [extracellular space] + Water [cytosol] -> ADP [cytosol] + Cu2+ [cytosol] + proton [cytosol] + hydrogenphosphate [cytosol] | several | 3.6.3.4 | g.29574.CDS.737 or g.29574.CDS.62 or g.29574.CDS.651 or g.29574.CDS.67 or g.29574.CDS.2418 | -
Copper export via ATPase | ATP [cytosol] + Cu2+ [cytosol] + Water [cytosol] -> ADP [cytosol] + Cu2+ [extracellular space] + proton [cytosol] + hydrogenphosphate [cytosol] | several | 3.6.3, 3.6.3.4 | g.29574.CDS.67 or g.29574.CDS.2418 or g.29574.CDS.737 or g.29574.CDS.62 or g.29574.CDS.651 | -
Folate Transport by ABCa11 | ATP [cytosol] + Folate [cytosol] + Water [cytosol] -> ADP [cytosol] + Folate [extracellular space] + proton [cytosol] + hydrogenphosphate [cytosol] | several | - | 1121334.3.2580_26.peg or 1121334.3.2581_27.peg or 1121334.3.2582_27.peg or 1121334.3.971_25.peg | -
Folate Transport via Proton Symport | Folate [extracellular space] + proton [extracellular space] <-> Folate [cytosol] + proton [cytosol] | several | - | - | -
potassium transport via uniport reversible (facilitated diffusion) | potassium [extracellular space] <-> potassium [cytosol] | several | - | - | -
potassium proton antiporter irreversible | proton [extracellular space] + potassium [cytosol] -> proton [cytosol] + potassium [extracellular space] | several | - | g.29574.CDS.66 or (g.29574.CDS.980 or g.29574.CDS.3209 or g.29574.CDS.314) | -
magnesium transport via ABC system | ATP [cytosol] + Water [cytosol] + magnesium [extracellular space] -> ADP [cytosol] + proton [cytosol] + magnesium [cytosol] + hydrogenphosphate [cytosol] | several | 3.6.3.2 | - | -
magnesium transport in/out via permease (no H+) | magnesium [cytosol] <-> magnesium [extracellular space] | several | - | g.29574.CDS.2206 or g.29574.CDS.3033 | -
D-ribose transport out via ABC system | ATP [cytosol] + Water [cytosol] + D-ribose [cytosol] -> ADP [cytosol] + proton [cytosol] + hydrogenphosphate [cytosol] + D-ribose [extracellular space] | several | - | (g.29574.CDS.2569 or g.29574.CDS.1018 or g.29574.CDS.337 or g.29574.CDS.3387) and (g.29574.CDS.177 or g.29574.CDS.1228 or g.29574.CDS.2110 or g.29574.CDS.3453) and g.29574.CDS.558 and g.29574.CDS.895 | -
D-ribose transport via ABC system | ATP [cytosol] + Water [cytosol] + D-ribose [extracellular space] -> ADP [cytosol] + proton [cytosol] + hydrogenphosphate [cytosol] + D-ribose [cytosol] | several | 3.6.3.17 | (g.29574.CDS.3453 or g.29574.CDS.2110 or g.29574.CDS.1228 or g.29574.CDS.177) and (g.29574.CDS.337 or g.29574.CDS.1018 or g.29574.CDS.3387 or g.29574.CDS.2569) and g.29574.CDS.558 and g.29574.CDS.895 | -

Subsystem: Transport, extracellular